Gut microbiome atlas model msp_1991: Fatty acid biosynthesis
Organism: unclassified Lachnospiraceae (metagenomic species pangenome msp_1991)
18 reactions.
The model file names no subsystems; reactions are grouped by the subsystem or pathway that their identifiers have in BiGG, VMH, KEGG or MetaCyc, so a group may be only a fragment of its pathway.

1. Acetyl-CoA:carbon-dioxide ligase (ADP-forming) (rxn00533), EC 6.4.1.2
   ATP + Acetyl-CoA + H2CO3 <=> ADP + Phosphate + H+ + Malonyl-CoA  (cytosol)

2. malonyl-ACP:[acyl-carrier-protein] transferase (rxn05465), EC 2.3.1.0, 2.3.1.39, 2.3.1.85, 2.3.1.86
   Malonyl-CoA + ACP <=> CoA + Malonyl-acyl-carrierprotein-  (cytosol)

3. Octanoyl-[acyl-carrier protein]:malonyl-[acyl-carrier-protein] (rxn05343), EC 2.3.1.41, 2.3.1.85, 2.3.1.86, 2.3.1.179, 2.3.1.180
   H+ + Octanoyl-ACP + Malonyl-acyl-carrierprotein- => CO2 + 3-oxodecanoyl-acp + ACP  (cytosol)

4. (3R)-3-Hydroxydecanoyl-[acyl-carrier-protein]:NADP+ oxidoreductase (rxn05338), EC 1.1.1.100, 2.3.1.85, 2.3.1.86
   NADPH + H+ + 3-oxodecanoyl-acp => NADP + (R)-3-Hydroxydecanoyl-[acyl-carrier protein]  (cytosol)

5. Tetradecanoyl-[acyl-carrier protein]:malonyl-[acyl-carrier-protein] (rxn05344), EC 2.3.1.41, 2.3.1.85, 2.3.1.86, 2.3.1.179, 2.3.1.180
   H+ + Myristoyl-ACP + Malonyl-acyl-carrierprotein- => CO2 + 3-oxohexadecanoyl-acp + ACP  (cytosol)

6. (3R)-3-Hydroxypalmitoyl-[acyl-carrier-protein]:NADP+ oxidoreductase (rxn05336), EC 1.1.1.100, 2.3.1.85, 2.3.1.86
   NADPH + H+ + 3-oxohexadecanoyl-acp => NADP + R-3-hydroxypalmitoyl-acyl-carrierprotein-  (cytosol)

7. dodecanoyl-[acyl-carrier-protein]:malonyl-[acyl-carrier-protein] (rxn05345), EC 2.3.1.41, 2.3.1.85, 2.3.1.86, 2.3.1.179, 2.3.1.180
   H+ + Dodecanoyl-ACP + Malonyl-acyl-carrierprotein- => CO2 + 3-oxotetradecanoyl-acp + ACP  (cytosol)

8. (3R)-3-Hydroxytetradecanoyl-[acyl-carrier-protein]:NADP+ (rxn05342), EC 1.1.1.100, 2.3.1.85, 2.3.1.86
   NADPH + H+ + 3-oxotetradecanoyl-acp => NADP + HMA  (cytosol)

9. butyryl-[acyl-carrier protein]:malonyl-[acyl-carrier-protein] (rxn05346), EC 2.3.1.41, 2.3.1.85, 2.3.1.86, 2.3.1.179, 2.3.1.180
   H+ + Butyryl-ACP + Malonyl-acyl-carrierprotein- => CO2 + 3-Oxohexanoyl-[acp] + ACP  (cytosol)

10. (3R)-3-Hydroxyhexanoyl-[acyl-carrier-protein]:NADP+ oxidoreductase (rxn05337), EC 1.1.1.100, 2.3.1.85, 2.3.1.86
   NADPH + H+ + 3-Oxohexanoyl-[acp] => NADP + D-3-Hydroxyhexanoyl-[acp]  (cytosol)

11. Acyl-[acyl-carrier-protein]:malonyl-[acyl-carrier-protein] (rxn05347), EC 2.3.1.41, 2.3.1.85, 2.3.1.86, 2.3.1.179, 2.3.1.180
   H+ + Malonyl-acyl-carrierprotein- + Acetyl-ACP => CO2 + Acetoacetyl-ACP + ACP  (cytosol)

12. (3R)-3-Hydroxybutanoyl-[acyl-carrier protein]:NADP+ oxidoreductase (rxn05339), EC 1.1.1.100, 2.3.1.85, 2.3.1.86
   NADP + (R)-3-Hydroxybutanoyl-[acyl-carrier protein] <=> NADPH + H+ + Acetoacetyl-ACP  (cytosol)

13. Decanoyl-[acyl-carrier protein]:malonyl-[acyl-carrier-protein] (rxn05348), EC 2.3.1.41, 2.3.1.85, 2.3.1.86, 2.3.1.179, 2.3.1.180
   H+ + Decanoyl-ACP + Malonyl-acyl-carrierprotein- => CO2 + 3-oxododecanoyl-acp + ACP  (cytosol)

14. (3R)-3-Hydroxydodecanoyl-[acyl-carrier-protein]:NADP+ oxidoreductase (rxn05340), EC 1.1.1.100, 2.3.1.85, 2.3.1.86
   NADPH + H+ + 3-oxododecanoyl-acp => NADP + D-3-Hydroxydodecanoyl-[acp]  (cytosol)

15. hexanoyl-[acyl-carrier protein]:malonyl-[acyl-carrier-protein] (rxn05350), EC 2.3.1.41, 2.3.1.85, 2.3.1.86, 2.3.1.179, 2.3.1.180
   H+ + Hexanoyl-ACP + Malonyl-acyl-carrierprotein- => CO2 + 3-oxooctanoyl-acp + ACP  (cytosol)

16. (3R)-3-Hydroxyoctanoyl-[acyl-carrier-protein]:NADP+ oxidoreductase (rxn05341), EC 1.1.1.100, 2.3.1.85, 2.3.1.86
   NADPH + H+ + 3-oxooctanoyl-acp => NADP + (R)-3-Hydroxyoctanoyl-[acyl-carrier protein]  (cytosol)

17. Palmitate:CoA ligase (AMP-forming) (rxn00947), EC 6.2.1.3
   ATP + CoA + H+ + Palmitate => PPi + AMP + Palmitoyl-CoA  (cytosol)

18. 3oxoacyl-acp reductase (c18:0) (rxn07577), EC 1.1.1.100
   NADPH + H+ + 3-Oxostearoyl-[acp] => NADP + 3-Hydroxystearoyl-[acp]  (cytosol)